EMBL GEMs Lactobacillus diolivorans DSM 14421: Inorganic Ion Transport and Metabolism
Organism: Lactobacillus diolivorans DSM 14421
25 reactions and 12 genes.
The model file names no subsystems; reactions are grouped by the subsystem or pathway that their identifiers have in BiGG, VMH, KEGG or MetaCyc, so a group may be only a fragment of its pathway.

- H+ [cytosol] + 2 Chloride [periplasm] -> 2 Chloride [cytosol] + H+ [periplasm]. Chloride transport out via proton antiport (2:1) (periplasm), encoded by WP_057865433.1.
- 4 Cu+ + 4 H+ + O2 -> 4 Cu2+ + 2 H2O in the periplasm. Cuprous Oxidase (Cu+1) (EC 1.16.3), encoded by WP_057863725.1.
- Cu2+ [periplasm] -> Cu2+ [cytosol]. Copper transport in via permease (no H+), encoded by ACZYQ1_RS02875 [WP_057864997_1].
- ATP [cytosol] + Cu2+ [cytosol] + H2O [cytosol] -> ADP [cytosol] + H+ [cytosol] + Phosphate [cytosol] + Cu2+ [periplasm]. Copper (Cu+2) ABC transporter (periplasm) (EC 3.6.3.4), encoded by WP_057866317.1.
- ATP [cytosol] + H2O [cytosol] + Fe2+ [periplasm] -> ADP [cytosol] + Fe2+ [cytosol] + H+ [cytosol] + Phosphate [cytosol]. Iron (II) transport via ABC system (periplasm), encoded by WP_057864118.1.
- Fe2+ [periplasm] -> Fe2+ [cytosol]. Iron (+2) transport in via permease (no H+), encoded by ACZYQ1_RS02875 [WP_057864997_1].
- 4 Fe2+ + 4 H+ + O2 -> 4 Fe3+ + 2 H2O in the periplasm. Ferroxidase (EC 1.16.3.1), encoded by WP_057863725.1.
- ATP [cytosol] + H2O [cytosol] + Fe3+ [periplasm] -> ADP [cytosol] + Fe3+ [cytosol] + H+ [cytosol] + Phosphate [cytosol]. Iron (III) transport via ABC system (periplasm to cytoplasm) (EC 3.6.3.30), no gene assigned.
- H+ [periplasm] + Potassium [periplasm] -> H+ [cytosol] + Potassium [cytosol]. Potassium transport in via proton symport (periplasm), encoded by WP_057864681.1.
- 2 H+ [cytosol] + Magnesium [periplasm] <-> Magnesium [cytosol] + 2 H+ [periplasm]. Magnesium (Mg+2) transport in/out via proton antiport (periplasm), no gene assigned.
- ATP [cytosol] + H2O [cytosol] + Magnesium [periplasm] -> ADP [cytosol] + H+ [cytosol] + Magnesium [cytosol] + Phosphate [cytosol]. Magnesium (Mg+2) ABC transporter (ubtake, periplasm) (EC 3.6.3.2), encoded by WP_057863706.1 or ACZYQ1_RS01260 [WP_057864856_1] or WP_057865326.1.
- Ammonium [periplasm] <-> Ammonium [cytosol]. Ammonia reversible transport (periplasm), encoded by WP_057865192.1 (can also be spontaneous).
- Nitrite [cytosol] + Nitrate [periplasm] -> Nitrate [cytosol] + Nitrite [periplasm]. Nitrate transport in via nitrite antiport (periplasm), no gene assigned.
- O2 [periplasm] <-> O2 [cytosol]. O2 transport via diffusion (periplasm), spontaneous (no gene).
- Cadmium [cytosol] + H+ [periplasm] -> H+ [cytosol] + Cadmium [periplasm]. Cadmium (Cd+2) transport out via proton antiport (periplasm), encoded by WP_057864767.1.
- Cadmium [periplasm] -> Cadmium [cytosol]. Cadmium (+2) transport in via permease (no H+), encoded by ACZYQ1_RS02875 [WP_057864997_1].
- Co2+ [cytosol] + H+ [periplasm] -> H+ [cytosol] + Co2+ [periplasm]. Cobalt (Co+2) transport out via proton antiport (periplasm), encoded by WP_057864767.1.
- Co2+ [periplasm] -> Co2+ [cytosol]. Cobalt transport in via permease (no H+), encoded by ACZYQ1_RS02875 [WP_057864997_1].
- Mn2+ [cytosol] + H+ [periplasm] -> H+ [cytosol] + Mn2+ [periplasm]. Manganese (Mn+2) transport out via proton antiport (periplasm), encoded by WP_057864767.1.
- Mn2+ [periplasm] -> Mn2+ [cytosol]. Manganese transport in via permease (no H+), encoded by ACZYQ1_RS02875 [WP_057864997_1].
- Nickel [cytosol] + H+ [periplasm] -> H+ [cytosol] + Nickel [periplasm]. Nickle (Ni+2) transport out via proton antiport (periplasm), encoded by WP_057864767.1.
- ATP [cytosol] + H2O [cytosol] + Nickel [periplasm] -> ADP [cytosol] + H+ [cytosol] + Nickel [cytosol] + Phosphate [cytosol]. Nickel transport via ABC system (uptake, periplasm) (EC 3.6.3.24), encoded by WP_057863706.1.
- ATP [cytosol] + H2O [cytosol] + Zinc [cytosol] -> ADP [cytosol] + H+ [cytosol] + Phosphate [cytosol] + Zinc [periplasm]. Zinc (Zn+2) ABC transporter, efflux (periplasm) (EC 3.6.3.5), encoded by WP_057865160.1.
- Zinc [periplasm] -> Zinc [cytosol]. Zinc transport in via permease (no H+), encoded by ACZYQ1_RS02875 [WP_057864997_1].
- Zinc [cytosol] + H+ [periplasm] -> H+ [cytosol] + Zinc [periplasm]. Zinc (Zn+2) transport out via proton antiport (periplasm), encoded by WP_057864767.1.